Cell cycle

Organism: Zea mays
Source: Plant Reactome R-ZMA-9640670; GO: cell cycle (GO:0007049)

Inferred computationally, by protein orthology, from the curated rice pathway; names of forms and residue numbers follow that pathway's proteins.

Parent pathway: Cellular processes
Contains the pathways:
- Mitosis

Participating genes (sub-pathways included) (79): FEN1, LOC100191506, LOC100191752, LOC100192057, LOC100193079, LOC100193296, LOC100193357, LOC100193847, LOC100194009, LOC100194011, LOC100216703, LOC100216891, LOC100272286, LOC100273306, LOC100273584, LOC100273978, LOC100274219, LOC100274350, LOC100279729, LOC100279753, LOC100279971, LOC100279993, LOC100280492, LOC100280623, LOC100280690, LOC100280726, LOC100280762, LOC100280879, LOC100281587, LOC100282197, LOC100282678, LOC100283372, LOC100283450, LOC100283483, LOC100284755, LOC100285013, LOC100285220, LOC100285276, LOC100285752, LOC100285876, LOC100285950, LOC100286202, LOC100304310, LOC100382167, LOC100382215, LOC100382678, LOC100383008, LOC100383027, LOC100383139, LOC100383890, LOC100384853, LOC100501077, LOC100502214, LOC103625817, LOC103634545, LOC103636175, LOC103638085, LOC103643161, LOC103646962, LOC103647502, LOC103648088, LOC103648427, LOC103654581, LOC541652, LOC541939, LOC542079, LOC542206, LOC606441, MCM7, PCNA, RBR1, RBR3, ROA2, Zm00001d007227, Zm00001d035666, Zm00001d044661, Zm00001d052695, ZmPCNA2, orc2